A KEGG organism pathway
Organism: Argopecten irradians (bay scallop) (Eukaryotes > Animals > other Protostomes > Mollusks)
Derived from the reference map by orthology, which does not show that the pathway is active here.

Interactions and regulation (reference wiring, genes placed by orthology)
- Key: -> activation, -| inhibition, => induced expression, =| repressed expression, --- binding, -+- dissociation, ..> indirect effect, -/- lost interaction, ... state change.
- 138310835 [TGFBR1] -> 138306125 [SMAD3]
- ADP -> 138324866 [STK11]
- 138324866 [STK11] -> 138326080 [PRKAA]/138319784 [PRKAB]/138314546 [PRKAG]; 138327394 [FOXO3] (phosphorylation)
- 138326080 [PRKAA]/138319784 [PRKAB]/138314546 [PRKAG] -> 138327394 [FOXO3] (phosphorylation)
- AMP -> 138324866 [STK11]
- 138306214 [SMAD4] -> 138306125 [SMAD3]
- 138322942 [JNK] -> 138327394 [FOXO3] (phosphorylation)
- 138332288 [NLK] -| 138327394 [FOXO3] (phosphorylation)
- 138333522 [HOMER] -> 138318359 [PIK3CA_B_D] group (138318359 [PIK3CA_B_D], 138320646 [PIK3CA_B_D], 138324776 [PIK3R1_2_3], 138324819 [PIK3R1_2_3]) (indirect effect)
- 138318359 [PIK3CA_B_D] group -> Phosphatidylinositol-3,4,5-trisphosphate
- Phosphatidylinositol-3,4,5-trisphosphate -> 138322927 [PDPK1]
- 138322927 [PDPK1] -> 138324020 [IKBKA]; 138319023 [AKT]; 138325482 [SGK3] (phosphorylation)
- 138325482 [SGK3] -| 138327394 [FOXO3] (phosphorylation)
- 138319023 [AKT] -> 138324020 [IKBKA] (phosphorylation)
- 138319023 [AKT] -| 138327394 [FOXO3] (phosphorylation)
- 138324020 [IKBKA] -| 138327394 [FOXO3] (phosphorylation)
- 138324020 [IKBKA] -| 138322651 [PTEN]
- 138322651 [PTEN] -| Phosphatidylinositol-3,4,5-trisphosphate (dephosphorylation)
- 138304731 [P38] -> 138327394 [FOXO3] (phosphorylation)
- 138321084 [CDK2] -| 138327394 [FOXO3] (phosphorylation)
- 138329585 [PRMT1] -> 138327394 [FOXO3] (methylation)
- 138323825 [USP7] -| 138327394 [FOXO3]
- 138327394 [FOXO3] => 138319123 [CCNB1]/138333458 [CCNB2]/138306999 [CCNB3]; 138304887 [CCND2]; 138336033 [CDKN1A]; 138329959 [PLK1]/138324779 [PLK2]/138327864 [PLK4]; 138325558 [GADD45] group (138325558 [GADD45], 138325559 [GADD45], 138325560 [GADD45], 138325562 [GADD45], 138325563 [GADD45]); 138306833 [TNFSF10]/138307727 [TNFSF10]; 138335672 [BNIP3]; 138323696 [ATG12]; 138314970 [GABARAP]/138315898 [GABARAP]/138315902 [GABARAP]; 138305097 [katE]/138305106 [katE]; 138304779 [SOD2]/138310732 [SOD2]; 138332824 [ATM]; 138315771 [pckA]; 138329588 [G6PC]; 138314726 [S1PR1]; 138304851 [FBXO25_32]/138325093 [FBXO25_32]
- 138310553 [EGFR] -> 138323052 [GRB2]/138323054 [GRB2]/138323055 [GRB2]
- 138323052 [GRB2]/138323054 [GRB2]/138323055 [GRB2] -> 138317583 [SOS]
- 138317583 [SOS] -> 138329587 [KRAS]
- 138329587 [KRAS] -> 138304804 [BRAF]
- 138304804 [BRAF] -> 138333861 [MAP2K1] (phosphorylation)
- 138333861 [MAP2K1] -> 138332294 [ERK] (phosphorylation)
- 138332294 [ERK] -| 138327394 [FOXO3] (phosphorylation)

Genes
- 138310835: TGF-beta receptor type-1-like [K04674; EC 2.7.11.30]
- 138306214: mothers against decapentaplegic homolog 4-like isoform X1 [K04501]
- 138306125: mothers against decapentaplegic homolog 3-like isoform X1 [K23605]
- 138324866: serine/threonine-protein kinase stk11-like isoform X1 [K07298; EC 2.7.11.1]
- 138326080: 5'-AMP-activated protein kinase catalytic subunit alpha-2-like isoform X1 [K07198; EC 2.7.11.31]
- 138319784: 5'-AMP-activated protein kinase subunit beta-2-like [K07199]
- 138314546: 5'-AMP-activated protein kinase subunit gamma-2-like isoform X1 [K07200]
- 138332288: serine/threonine-protein kinase NLK-like isoform X1 [K04468; EC 2.7.11.24]
- 138325927: S-phase kinase-associated protein 2-like [K03875]
- 138327611: CREB-binding protein-like isoform X1 [K04498; EC 2.3.1.48]
- 138323845: NAD-dependent protein deacetylase sirtuin-1-like isoform X1 [K11411; EC 2.3.1.286]
- 138323825: ubiquitin carboxyl-terminal hydrolase 7-like isoform X1 [K11838; EC 3.4.19.12]
- 138322942: stress-activated protein kinase JNK-like [K04440; EC 2.7.11.24]
- 138333665: insulin-like peptide receptor isoform X1 [K04527; EC 2.7.10.1]
- 138318359: phosphatidylinositol 4,5-bisphosphate 3-kinase catalytic subunit alpha isoform-like isoform X1 [K00922; EC 2.7.1.153]
- 138320646: phosphatidylinositol 4,5-bisphosphate 3-kinase catalytic subunit beta isoform-like [K00922; EC 2.7.1.153]
- 138324776: phosphatidylinositol 3-kinase regulatory subunit alpha-like isoform X1 [K02649]
- 138324819: phosphatidylinositol 3-kinase regulatory subunit gamma-like [K02649]
- 138322927: 3-phosphoinositide-dependent protein kinase 1-like [K06276; EC 2.7.11.1]
- 138324020: inhibitor of nuclear factor kappa-B kinase subunit alpha-like isoform X1 [K04467; EC 2.7.11.10]
- 138322651: phosphatidylinositol 3,4,5-trisphosphate 3-phosphatase and dual-specificity protein phosphatase PTEN-like [K01110; EC 3.1.3.16, 3.1.3.48, 3.1.3.67]
- 138319023: RAC-beta serine/threonine-protein kinase-like isoform X1 [K04456; EC 2.7.11.1]
- 138325482: serine/threonine-protein kinase Sgk1-like isoform X1 [K13304; EC 2.7.11.1]
- 138327394: forkhead box protein O-like [K09408]
- 138333522: homer protein homolog 2-like isoform X1 [K15010]
- 138310553: epidermal growth factor receptor-like isoform X1 [K04361; EC 2.7.10.1]
- 138323052: GRB2-related adapter protein-like [K04364]
- 138323054: growth factor receptor-bound protein 2-like [K04364]
- 138323055: growth factor receptor-bound protein 2-like [K04364]
- 138317583: son of sevenless homolog 2-like [K03099]
- 138329587: GTPase KRas-like [K07827]
- 138304804: serine/threonine-protein kinase B-raf-like isoform X1 [K04365; EC 2.7.11.1]
- 138333861: dual specificity mitogen-activated protein kinase kinase 1-like isoform X1 [K04368; EC 2.7.12.2]
- 138332294: mitogen-activated protein kinase 1-like [K04371; EC 2.7.11.24]
- 138304731: mitogen-activated protein kinase 14-like [K04441; EC 2.7.11.24]
- 138321084: cyclin-dependent kinase 2-like [K02206; EC 2.7.11.22]
- 138329585: protein arginine N-methyltransferase 1-like isoform X1 [K11434; EC 2.1.1.319]
- 138318104: forkhead box protein fkh-2-like [K09385]
- 138319123: G2/mitotic-specific cyclin-B-like [K05868]
- 138333458: G2/mitotic-specific cyclin-B-like [K21770]
- 138306999: G2/mitotic-specific cyclin-B3-like [K21771]
- 138304887: G1/S-specific cyclin-D2-like [K10151]
- 138336033: uncharacterized protein [K06625]
- 138329959: serine/threonine-protein kinase PLK1-like isoform X1 [K06631; EC 2.7.11.21]
- 138324779: serine/threonine-protein kinase PLK1-like [K08861; EC 2.7.11.21]
- 138327864: serine/threonine-protein kinase PLK4-like isoform X1 [K08863; EC 2.7.11.21]
- 138325558: growth arrest and DNA damage-inducible protein GADD45 alpha-like [K04402]
- 138325559: growth arrest and DNA damage-inducible protein GADD45 alpha-like [K04402]
- 138325560: growth arrest and DNA damage-inducible protein GADD45 alpha-like [K04402]
- 138325562: growth arrest and DNA damage-inducible protein GADD45 alpha-like [K04402]
- 138325563: growth arrest and DNA damage-inducible protein GADD45 alpha-like [K04402]
- 138306833: tumor necrosis factor ligand superfamily member 10-like [K04721]
- 138307727: tumor necrosis factor ligand superfamily member 10-like [K04721]
- 138335672: LOW QUALITY PROTEIN: BCL2/adenovirus E1B 19 kDa protein-interacting protein 3-like [K15464]
- 138323696: LOW QUALITY PROTEIN: autophagy protein 12-like [K08336]
- 138314970: gamma-aminobutyric acid receptor-associated protein [K08341]
- 138315898: gamma-aminobutyric acid receptor-associated protein-like 2 [K08341]
- 138315902: gamma-aminobutyric acid receptor-associated protein-like 2 isoform X1 [K08341]
- 138305097: catalase-like [K03781; EC 1.11.1.6]
- 138305106: catalase-like isoform X1 [K03781; EC 1.11.1.6]
- 138304779: superoxide dismutase [Mn], mitochondrial-like [K04564; EC 1.15.1.1]
- 138310732: LOW QUALITY PROTEIN: superoxide dismutase [Mn]-like [K04564; EC 1.15.1.1]
- 138332824: serine-protein kinase ATM-like isoform X1 [K04728; EC 2.7.11.1]
- 138315771: phosphoenolpyruvate carboxykinase, cytosolic [GTP]-like isoform X1 [K01596; EC 4.1.1.32]
- 138329588: glucose-6-phosphatase 2-like [K01084; EC 3.1.3.9]
- 138314726: melanocortin receptor 5-like [K04288]
- 138304851: F-box only protein 25-like [K10305]
- 138325093: F-box only protein 32-like [K10305]

Name of this pathway: FoxO signaling pathway - Argopecten irradians (bay scallop)
KEGG pathway airr04068
Class: Environmental Information Processing > Signal transduction
